MapMan bin: Amino acid metabolism > biosynthesis > glutamate family > glutamate-derived amino acids > arginine > carbamoyl phosphate synthetase heterodimer > small subunit
Species: Vanilla planifolia
Database: MapMan bin assignment (PLAZA 5.0)
Identifier: 4.1.1.1.2.1.2
Parent bin: Amino acid metabolism > biosynthesis > glutamate family > glutamate-derived amino acids > arginine > carbamoyl phosphate synthetase heterodimer

Genes assigned to this bin (2):
- HPP92_024507
- HPP92_024510
